MapMan bin: Carbohydrate metabolism > starch metabolism > biosynthesis > ISA1-ISA2 isoamylase-type starch debranching complex
Species: Asparagus officinalis
Database: MapMan bin assignment (PLAZA 5.0)
Identifier: 3.2.2.6
Parent bin: Carbohydrate metabolism > starch metabolism > biosynthesis
Child terms with annotated genes: Carbohydrate metabolism > starch metabolism > biosynthesis > ISA1-ISA2 isoamylase-type starch debranching complex > component ISA1 (1); Carbohydrate metabolism > starch metabolism > biosynthesis > ISA1-ISA2 isoamylase-type starch debranching complex > component ISA2 (1)

Carbohydrate metabolism > starch metabolism > biosynthesis > ISA1-ISA2 isoamylase-type starch debranching complex > component ISA1 (1):
- evm.TU.AsparagusV1_05.785.V1.1

Carbohydrate metabolism > starch metabolism > biosynthesis > ISA1-ISA2 isoamylase-type starch debranching complex > component ISA2 (1):
- evm.TU.AsparagusV1_07.867.V1.1
